Complex: Predicted complex CDC25C-INPP5E-PDE6D-RAB28 and others
Organism: Homo sapiens
Complex Portal accession: CPX-21381

Components:
- PDE6D (Retinal rod rhodopsin-sensitive cGMP 3',5'-cyclic phosphodiesterase subunit delta, UniProt O43924)
- UBL3 (Ubiquitin-like protein 3, UniProt O95164)
- CDC25C (M-phase inducer phosphatase 3, UniProt P30307)
- RAB28 (Ras-related protein Rab-28, UniProt P51157)
- RPGR (X-linked retinitis pigmentosa GTPase regulator, UniProt Q92834)
- TBC1D10A (TBC1 domain family member 10A, UniProt Q9BXI6)
- INPP5E (Phosphatidylinositol polyphosphate 5-phosphatase type IV, UniProt Q9NRR6)

hu.MAP: huMAP3_13233.1
Evidence: machine learning method evidence used in automatic assertion (ECO:0008004)